A KEGG organism pathway
Organism: Trichoderma atroviride (Eukaryotes > Fungi > Ascomycetes > Sordariomycetes)
Derived from the reference map by orthology, which does not show that the pathway is active here.

## Reaction sequence 1
1. L-Glutamate => N-Acetyl-L-glutamate. Acetyl-CoA + L-Glutamate <=> CoA + N-Acetyl-L-glutamate (R00259, EC 2.3.1.1). Catalysed by amino-acid N-acetyltransferase: TrAtP1_005863 (25784550); glutamate N-acetyltransferase / amino-acid N-acetyltransferase: TrAtP1_011767 (25780037).
2. N-Acetyl-L-glutamate => N-Acetyl-L-glutamate 5-phosphate. ATP + N-Acetyl-L-glutamate <=> ADP + N-Acetyl-L-glutamate 5-phosphate (R02649, EC 2.7.2.8). Catalysed by N-acetyl-gamma-glutamyl-phosphate reductase / acetylglutamate kinase: TrAtP1_006910 (25782459), TrAtP1_007985 (25785019).
3. N-Acetyl-L-glutamate 5-phosphate => N-Acetyl-L-glutamate 5-semialdehyde. N-Acetyl-L-glutamate 5-semialdehyde + Orthophosphate + NADP+ <=> N-Acetyl-L-glutamate 5-phosphate + NADPH + H+ (R03443, EC 1.2.1.38). Catalysed by N-acetyl-gamma-glutamyl-phosphate reductase / acetylglutamate kinase: TrAtP1_006910, TrAtP1_007985.
4. N-Acetyl-L-glutamate 5-semialdehyde => N-Acetylornithine. N-Acetylornithine + 2-Oxoglutarate <=> N-Acetyl-L-glutamate 5-semialdehyde + L-Glutamate (R02283, EC 2.6.1.11). Catalysed by acetylornithine aminotransferase: TrAtP1_009404 (90960536).
5. N-Acetylornithine => L-Ornithine. N-Acetylornithine + H2O <=> Acetate + L-Ornithine (R00669, EC 3.5.1.16). Catalysed by acetylornithine deacetylase: TrAtP1_007587 (25780709). Alternatively: N-Acetylornithine + L-Glutamate <=> L-Ornithine + N-Acetyl-L-glutamate (R02282, EC 2.3.1.35). Catalysed by glutamate N-acetyltransferase / amino-acid N-acetyltransferase: TrAtP1_011767.

## Reaction sequence 2
1. Carbamoyl phosphate + L-Ornithine => L-Citrulline. Carbamoyl phosphate + L-Ornithine <=> Orthophosphate + L-Citrulline (R01398, EC 2.1.3.3). Catalysed by ornithine carbamoyltransferase: TrAtP1_000378 (25779470).
2. L-Citrulline + L-Aspartate => N-(L-Arginino)succinate. ATP + L-Citrulline + L-Aspartate <=> AMP + Diphosphate + N-(L-Arginino)succinate (R01954, EC 6.3.4.5). Catalysed by argininosuccinate synthase: TrAtP1_009828 (25778783), TrAtP1_001699 (25781895).
3. N-(L-Arginino)succinate => L-Arginine + Fumarate. N-(L-Arginino)succinate <=> Fumarate + L-Arginine (R01086, EC 4.3.2.1). Catalysed by argininosuccinate lyase: TrAtP1_007649 (25780716).

## Reaction sequence 3 (genes listed for only part of it)
1. Ammonia => L-Glutamine. ATP + L-Glutamate + Ammonia <=> ADP + Orthophosphate + L-Glutamine (R00253, EC 6.3.1.2). Catalysed by glutamine synthetase: TrAtP1_012068 (25775015), TrAtP1_010367 (25781206).
2. L-Glutamine => Carbamoyl phosphate. 2 ATP + L-Glutamine + HCO3- + H2O <=> 2 ADP + Orthophosphate + L-Glutamate + Carbamoyl phosphate (R00575, EC 6.3.5.5). Catalysed by carbamoyl-phosphate synthase large subunit: TrAtP1_003489 (25775228); carbamoyl-phosphate synthase small subunit: TrAtP1_001220 (25775977); carbamoyl-phosphate synthase / aspartate carbamoyltransferase: TrAtP1_001361 (25779744).
3. Carbamoyl phosphate => L-Citrulline. Reaction R01398 (TrAtP1_000378), as in step 1 of reaction sequence 2.
4. L-Citrulline => N-(L-Arginino)succinate. Reaction R01954 (TrAtP1_009828, TrAtP1_001699), as in step 2 of reaction sequence 2.
5. N-(L-Arginino)succinate => L-Arginine. Reaction R01086 (TrAtP1_007649), as in step 3 of reaction sequence 2.
6. L-Arginine => CO2 + Ammonia. Reaction R13308. No gene is listed for this step.

## Further reactions
- N-Acetyl-L-citrulline => L-Citrulline. N-Acetyl-L-citrulline + H2O <=> Acetate + L-Citrulline (R09107, EC 3.5.1.16). Catalysed by acetylornithine deacetylase: TrAtP1_007587.
- L-Arginine => L-Ornithine + Urea. L-Arginine + H2O <=> L-Ornithine + Urea (R00551, EC 3.5.3.1). Catalysed by arginase: TrAtP1_008613 (25781703).
- L-Glutamate <=> Ammonia. L-Glutamate + NAD+ + H2O <=> 2-Oxoglutarate + Ammonia + NADH + H+ (R00243, EC 1.4.1.2). Catalysed by glutamate dehydrogenase: TrAtP1_005457 (25777378).
- L-Glutamate <=> Ammonia. L-Glutamate + NADP+ + H2O <=> 2-Oxoglutarate + Ammonia + NADPH + H+ (R00248, EC 1.4.1.4). Catalysed by glutamate dehydrogenase (NADP+): TrAtP1_011186 (25780642).
- L-Glutamine => Ammonia. L-Glutamine + H2O <=> L-Glutamate + Ammonia (R00256, EC 6.3.5.5). Catalysed by carbamoyl-phosphate synthase large subunit: TrAtP1_003489; carbamoyl-phosphate synthase small subunit: TrAtP1_001220; carbamoyl-phosphate synthase / aspartate carbamoyltransferase: TrAtP1_001361.
- Urea <=> Urea-1-carboxylate. ATP + Urea + HCO3- <=> ADP + Orthophosphate + Urea-1-carboxylate (R00774, EC 6.3.4.6). Catalysed by urea/guanidine carboxylase: TrAtP1_004585 (25783783).
- Urea => Ammonia + HCO3-. Urea + 2 H2O <=> HCO3- + 2 Ammonia (R13420, EC 3.5.1.5). Catalysed by urease: TrAtP1_006337 (25786261).
- 2-Oxoglutarate => L-Glutamate. L-Alanine + 2-Oxoglutarate <=> Pyruvate + L-Glutamate (R00258, EC 2.6.1.2). Catalysed by alanine transaminase: TrAtP1_008763 (25776075).
- 2-Oxoglutarate => L-Glutamate. L-Aspartate + 2-Oxoglutarate <=> Oxaloacetate + L-Glutamate (R00355, EC 2.6.1.1). Catalysed by aspartate aminotransferase, chloroplastic: TrAtP1_010370 (25777366); aspartate aminotransferase, cytoplasmic: TrAtP1_001628 (25774941); aspartate aminotransferase, mitochondrial: TrAtP1_003806 (25783400).

The pathway described above: Arginine biosynthesis - Trichoderma atroviride
KEGG pathway tatv00220
Class: Metabolism > Amino acid metabolism

## Modules complete in this genome
- Ornithine biosynthesis, glutamate => ornithine (M00028)
- Arginine biosynthesis, ornithine => arginine (M00844)
